Organism: Grimontia marina. Proteins placed by automatic annotation (unreviewed entries).

Member: dTDP-4-dehydrorhamnose reductase (EC 1.1.1.133). Genes: rmlD (GMA8713_00116, A0A128ERV5)
  dTDP-beta-L-rhamnose + NADP(+) = dTDP-4-dehydro-beta-L-rhamnose + NADPH + H(+) [RHEA:21796]

Pathway: LPS O-antigen biosynthesis (bacterial outer membrane biogenesis) in Grimontia marina.
